Organism: Elaeis guineensis
Source: MapMan bin assignment (PLAZA 5.0)

Genes assigned to this bin (3):
- p5.00_sc00099_p0140
- p5.00_sc00121_p0095
- p5.00_sc00121_p0094

MapMan bin: Protein biosynthesis > organelle machinery > mitochondrial ribosome > large ribosomal subunit proteome > component mtRPL10 or psRPL10
Identifier: 17.7.1.1.10
Parent bin: Protein biosynthesis > organelle machinery > mitochondrial ribosome > large ribosomal subunit proteome
